# Carbohydrate metabolism > nucleotide sugar biosynthesis > GDP-D-mannose biosynthesis > GDP-D-mannose pyrophosphorylase activator *(KONJAC)

Organism: Solanum tuberosum
Source: MapMan bin assignment (Mercator4 v7, UniTato)

Genes assigned to this bin (1):
- Soltu.DM.03G027720

Identifier: 3.13.1.2
Parent bin: Carbohydrate metabolism > nucleotide sugar biosynthesis > GDP-D-mannose biosynthesis
